Organism: Trichomonas vaginalis G3. Proteins placed by automatic annotation (unreviewed entries).

Member: ribonucleoside-diphosphate reductase (EC 1.17.4.1). Genes: TVAG_402580 (A2DI13)
  a 2'-deoxyribonucleoside 5'-diphosphate + [thioredoxin]-disulfide + H2O = a ribonucleoside 5'-diphosphate + [thioredoxin]-dithiol [RHEA:23252]

Pathway: DNA replication (genetic information processing) in Trichomonas vaginalis G3.
